# Ascorbate and aldarate metabolism - Ornithinimicrobium cryptoxanthini
KEGG pathway ocp00053
Organism: Ornithinimicrobium cryptoxanthini (Prokaryotes > Bacteria > Actinomycetota > Ornithinimicrobium)
The steps and any description are KEGG's general ones. This genome's genes are matched to them by orthology.
Class: Metabolism > Carbohydrate metabolism

## Reactions
* UDP-glucose => UDP-glucuronate. UDP-glucose + H2O + 2 NAD+ <=> UDP-glucuronate + 2 NADH + 2 H+ (R00286, EC 1.1.1.22). Catalysed by UDPglucose 6-dehydrogenase: NF557_16630, NF557_17260.
* L-Ribulose 5-phosphate <=> D-Xylulose 5-phosphate (R05850, EC 5.1.3.4). Catalysed by L-ribulose-5-phosphate 4-epimerase: NF557_12020.
* D-Glucuronolactone <=> D-Glucarate. D-Glucuronolactone + NAD+ + 2 H2O <=> D-Glucarate + NADH + H+ (R02957, EC 1.2.1.3). Catalysed by aldehyde dehydrogenase (NAD+): NF557_04710, NF557_14000, NF557_14035.
* 2,5-Dioxopentanoate <=> 2-Oxoglutarate. 2,5-Dioxopentanoate + NADP+ + H2O <=> 2-Oxoglutarate + NADPH + H+ (R00264, EC 1.2.1.3). Catalysed by aldehyde dehydrogenase (NAD+): NF557_04710, NF557_14000, NF557_14035.
